Pyruvate fermentation in Catonella morbi ATCC 51271

Class: Fermentation. Proteins placed by automatic annotation (unreviewed entries).

Sub-pathway: formate from pyruvate
Step 1 of 1: formate C-acetyltransferase (EC 2.3.1.54). Genes: GCWU0000282_001027 (V2ZAA1)
  formate + acetyl-CoA = pyruvate + CoA [RHEA:11844]
